A KEGG organism pathway
Organism: Varroa destructor (honeybee mite) (Eukaryotes > Animals > other Arthropods > Chelicerates)
Genes are placed on KEGG's reference pathway by orthology. The organism may not use every step.

[Genes]
Ogg1 (111252444): N-glycosylase/DNA lyase-like [K03660; EC 3.2.2.-, 4.2.99.18]
111252021: DNA-3-methyladenine glycosylase-like [K03652; EC 3.2.2.21]
111254763: DNA-(apurinic or apyrimidinic site) lyase-like [K10771; EC 3.1.11.2]
PNKP (111250126): uncharacterized protein F21D5.5-like [K08073; EC 3.1.3.32, 2.7.1.78]
gkt (111251840): tyrosyl-DNA phosphodiesterase 1-like [K10862; EC 3.1.4.-]
111247446: high mobility group protein DSP1-like [K10802]
Parp1 (111244392): poly [ADP-ribose] polymerase-like isoform X1 [K24070; EC 2.4.2.30]
111247461: poly [ADP-ribose] polymerase 2-like [K10798, K28005; EC 2.4.2.-, 2.4.2.30]
Parg (111253892): poly(ADP-ribose) glycohydrolase-like isoform X1 [K07759; EC 3.2.1.143]
111255373: uncharacterized protein LOC111255373 isoform X1 [K07759; EC 3.2.1.143]
111246291: poly(ADP-ribose) glycohydrolase ARH3-like isoform X1 [K11687; EC 3.2.1.143]
111250843: poly(ADP-ribose) glycohydrolase ARH3-like isoform X1 [K11687; EC 3.2.1.143]
111247037: uncharacterized protein LOC111247037 isoform X1 [K10803]
111250747: DNA polymerase subunit gamma-1-like isoform X1 [K02332; EC 2.7.7.7]
111250749: DNA polymerase subunit gamma-1-like [K02332; EC 2.7.7.7]
PolG2 (111249596): uncharacterized protein LOC111249596 isoform X1 [K02333]
DNAlig3 (111250629): DNA ligase 3-like isoform X1 [K10776; EC 6.5.1.1]
PolD1 (111246717): DNA polymerase delta catalytic subunit-like [K02327; EC 2.7.7.7]
PolD2 (111245067): DNA polymerase delta subunit 2-like [K02328]
PolE1 (111247908): DNA polymerase epsilon catalytic subunit A-like isoform X1 [K02324; EC 2.7.7.7]
PolE2 (111248617): DNA polymerase epsilon subunit 2-like [K02325; EC 2.7.7.7]
Chrac-14 (111250902): DNA polymerase epsilon subunit 3-like [K02326; EC 2.7.7.7]
111244081: DNA polymerase epsilon subunit 4-like [K03506; EC 2.7.7.7]
PCNA (111255538): proliferating cell nuclear antigen-like [K04802]
111250094: replication factor C subunit 1-like isoform X1 [K10754]
111246822: replication factor C subunit 4-like [K10755]
RfC4 (111255325): replication factor C subunit 2-like [K10755]
RfC3 (111253224): replication factor C subunit 5-like [K10756]
RfC38 (111249725): replication factor C subunit 3-like isoform X1 [K10756]
Fen1 (111244619): flap endonuclease 1-like [K04799; EC 3.1.-.-]
DNAlig1 (111246951): DNA ligase 1-like [K10747; EC 6.5.1.1, 6.5.1.6, 6.5.1.7]

The pathway described above: Base excision repair - Varroa destructor (honeybee mite)
KEGG pathway vde03410
Class: Genetic Information Processing > Replication and repair
